Activation of pre-replication complex

Organism: Vigna unguiculata
Source: Plant Reactome R-VUN-9645850

Inferred computationally, by protein orthology, from the curated rice pathway; names of forms and residue numbers follow that pathway's proteins.

Parent pathway: G1/S transition

Steps in order:

1. Association of TOPBP1 with CDC45
Equation: Vigun05g134300.v1.2 + TOPBP1 → TOPBP1:CDC45
Compartment: nucleoplasm
Where:
  TOPBP1 = any of Vigun07g124200.v1.2, Vigun08g073600.v1.2
  TOPBP1:CDC45 = complex of Vigun05g134300.v1.2, TOPBP1
Followed by: step 2

2. Recruitment of CDC45
Equation: MCM10:active pre-RC + TOPBP1:CDC45 [nucleoplasm] → MCM10:active pre-RC:CDC45:TOPBP1 [nucleoplasm]
Where:
  MCM10:active pre-RC = complex of MCM2-7, origin of replication, Vigun09g275201.v1.2, ORC1-6
  MCM2-7 = complex of Vigun03g412500.v1.2, Vigun03g148400.v1.2, Vigun11g179200.v1.2, Vigun03g367200.v1.2, Vigun09g017200.v1.2, Vigun01g196800.v1.2
  ORC1-6 = complex of Vigun05g262300.v1.2, Vigun08g022900.v1.2, Vigun11g207900.v1.2, Vigun07g263400.v1.2, Vigun05g064300.v1.2, Homologues of ORC6
  Homologues of ORC6 = any of Vigun02g059950.v1.2, Vigun02g061700.v1.2
  MCM10:active pre-RC:CDC45:TOPBP1 = complex of TOPBP1:CDC45, MCM10:active pre-RC
Followed by: step 3

3. Association of RPA proteins with Pre-RC at origin
Equation: MCM10:active pre-RC:CDC45:TOPBP1 + RPA-B + RPA-C → MCM10:active pre-RC:CDC45:TOPBP1:RPA-BC
Compartment: nucleoplasm
Where:
  RPA-B = complex of Vigun03g341800.v1.2, Homologues of RPA2A, Vigun01g174900.v1.2
  Homologues of RPA2A = any of Vigun08g063500.v1.2, Vigun03g383700.v1.2
  RPA-C = complex of Vigun01g174900.v1.2, Ghost homologue of RPA1C, Ghost homologue of RPA2C
  MCM10:active pre-RC:CDC45:TOPBP1:RPA-BC = complex of MCM10:active pre-RC:CDC45:TOPBP1, RPA-B, RPA-C
Followed by: step 5, step 4

4. Binding of DNA polymerase epsilon at origin
Equation: origin of replication + POLE → POLE:origin complex
Compartment: nucleoplasm
Activators (+): MCM10:active pre-RC:CDC45:TOPBP1:RPA-BC
Where:
  POLE = complex of Ghost homologue of POLE1, Vigun04g038800.v1.2
  POLE:origin complex = complex of POLE, origin of replication
Followed by: step 5

5. Binding of DNA polymerase alpha:primase at origin
Equation: DNA polymerase alpha:primase + POLE:origin complex → DNA polymerase alpha:primase:POLE:origin complex
Compartment: nucleoplasm
Where:
  DNA polymerase alpha:primase = complex of Vigun02g144600.v1.2, Vigun01g244900.v1.2, Vigun03g165300.v1.2, Ghost homologue of POLA4
  DNA polymerase alpha:primase:POLE:origin complex = complex of Vigun02g144600.v1.2, Vigun01g244900.v1.2, Vigun03g165300.v1.2, Ghost homologue of POLA4, 2 Ghost homologue of POLE1, Ghost homologue of POLE2, Vigun04g038800.v1.2, origin of replication
Leads on, in another pathway, to: Synthesis of 6-10 nucelotide RNA primer at origin (in DNA replication Initiation)

6. Displacement of CDC6 from pre-replication complex
Equation: Pre-RC → Origin:ORC:MCM2-7 + Vigun06g072300.v1.2
Compartment: nucleoplasm
Where:
  Pre-RC = complex of 2 MCM2-7, ORC1-6, Vigun06g072300.v1.2
  Origin:ORC:MCM2-7 = complex of 2 MCM2-7, Origin of replication:ORC1-6
  Origin of replication:ORC1-6 = complex of ORC1-6, origin of replication
Followed by: step 7

7. Association of MCM10 with pre-replication complex
Equation: Origin:ORC:MCM2-7 [nucleoplasm] + Vigun09g275201.v1.2 [nucleoplasm] → MCM10:active pre-RC

Participating genes (26): Vigun01g174900.v1.2, Vigun01g196800.v1.2, Vigun01g244900.v1.2, Vigun02g059950.v1.2, Vigun02g061700.v1.2, Vigun02g144600.v1.2, Vigun03g148400.v1.2, Vigun03g165300.v1.2, Vigun03g341800.v1.2, Vigun03g367200.v1.2, Vigun03g383700.v1.2, Vigun03g412500.v1.2, Vigun04g038800.v1.2, Vigun05g064300.v1.2, Vigun05g134300.v1.2, Vigun05g262300.v1.2, Vigun06g072300.v1.2, Vigun07g124200.v1.2, Vigun07g263400.v1.2, Vigun08g022900.v1.2, Vigun08g063500.v1.2, Vigun08g073600.v1.2, Vigun09g017200.v1.2, Vigun09g275201.v1.2, Vigun11g179200.v1.2, Vigun11g207900.v1.2